Gut microbiome atlas model msp_0130: Sphingolipid metabolism
Organism: Candidatus Gastranaerophilales bacterium x14 (metagenomic species pangenome msp_0130)
4 reactions.
The model file names no subsystems; reactions are grouped by the subsystem or pathway that their identifiers have in BiGG, VMH, KEGG or MetaCyc, so a group may be only a fragment of its pathway.

1. beta-D-Galactosyl-1,4-beta-D-glucosylceramide galactohydrolase (rxn02409), EC 3.2.1.23
   H2O + LacCer → beta D-Galactose + Glucocerebroside  (cytosol)

2. D-Glucosyl-N-acylsphingosine glucohydrolase (rxn01089), EC 3.2.1.45
   H2O + Glucocerebroside → D-Glucose + Ceramide  (cytosol)

3. Acylneuraminyl hydrolase (rxn02821), EC 3.2.1.18
   H2O + GM4 → Neu5Ac + Cerebroside  (cytosol)

4. beta-D-Galactosyl-1,4-beta-D-glucosylceramide galactohydrolase (rxn11567), EC 3.2.1.23
   H2O + LacCer → Galactose + Glucocerebroside  (cytosol)